Styrene degradation - Mycolicibacter terrae
KEGG pathway mter00643
Organism: Mycolicibacter terrae (Prokaryotes > Bacteria > Actinomycetota > Mycolicibacter)
The steps and any description are KEGG's general ones. This genome's genes are matched to them by orthology.
Class: Metabolism > Xenobiotics biodegradation and metabolism

## Reactions
- Homogentisate => 4-Maleylacetoacetate. Homogentisate + Oxygen <=> 4-Maleylacetoacetate (R02519, EC 1.13.11.5). Catalysed by homogentisate 1,2-dioxygenase: 4434518_02798.
- Acrylamide => Acrylic acid. Acrylic acid + Ammonia <=> Acrylamide + H2O (R05551, EC 3.5.1.4). Catalysed by amidase: amiB2 (4434518_00480), amiA2 (4434518_01464), amiC (4434518_02558), nylA (4434518_02591).
- Phenylacetaldehyde => Phenylacetic acid. Phenylacetaldehyde + NAD+ + H2O <=> Phenylacetic acid + NADH + H+ (R02536, EC 1.2.1.39). Catalysed by phenylacetaldehyde dehydrogenase: betB (4434518_03487), feaB_2 (4434518_04140).
- 2-Phenylacetamide => Phenylacetic acid. 2-Phenylacetamide + H2O <=> Phenylacetic acid + Ammonia (R02540, EC 3.5.1.4). Catalysed by amidase: amiB2, amiA2, amiC, nylA.
- Phenylacetonitrile => Phenylacetic acid. Phenylacetonitrile + 2 H2O <=> Phenylacetic acid + Ammonia (R07855, EC 3.5.5.1). Catalysed by nitrilase: nitA (4434518_00326).
